L-serine biosynthesis in Komagataella phaffii CBS 7435

Class: Amino-acid biosynthesis. Proteins placed by automatic annotation (unreviewed entries).

Sub-pathway: L-serine from 3-phospho-D-glycerate
Step 1 of 3: phosphoglycerate dehydrogenase (EC 1.1.1.95); 2-oxoglutarate reductase (EC 1.1.1.399). Genes: SER3 (PP7435_Chr2-0624, F2QSD3)
  (2R)-3-phosphoglycerate + NAD(+) = 3-phosphooxypyruvate + NADH + H(+) [RHEA:12641]
  (R)-2-hydroxyglutarate + NAD(+) = 2-oxoglutarate + NADH + H(+) [RHEA:49612]
Step 2 of 3: phosphoserine transaminase (EC 2.6.1.52). Genes: SER1 (PP7435_Chr3-0640, F2QW19)
  O-phospho-L-serine + 2-oxoglutarate = 3-phosphooxypyruvate + L-glutamate [RHEA:14329]
  4-(phosphooxy)-L-threonine + 2-oxoglutarate = (R)-3-hydroxy-2-oxo-4-phosphooxybutanoate + L-glutamate [RHEA:16573]

Not placed at a step:
Other members. Genes: SER2 (PP7435_Chr4-0712, F2QZP1)
